A KEGG organism pathway
Organism: Lentibacter algarum (Prokaryotes > Bacteria > Alphaproteobacteria > Lentibacter)
The steps and any description are KEGG's general ones. This genome's genes are matched to them by orthology.

[Reactions]
- Chloroacetaldehyde => Chloroacetic acid. Chloroacetaldehyde + NAD+ + H2O <=> Chloroacetic acid + NADH + H+ (R05286, EC 1.2.1.3). Catalysed by aldehyde dehydrogenase (NAD+): LentiSH36_02416, LentiSH36_02664, LentiSH36_02809, LentiSH36_00071.
- Chloroacetic acid => Glycolate. Chloroacetic acid + H2O <=> Glycolate + Hydrochloric acid (R05287, EC 3.8.1.2, 3.8.1.3). Catalysed by 2-haloacid dehalogenase: LentiSH36_01656; haloacetate dehalogenase: LentiSH36_01574.
- trans-3-Chloro-2-propene-1-ol => trans-3-Chloroallyl aldehyde. trans-3-Chloro-2-propene-1-ol + NAD+ <=> trans-3-Chloroallyl aldehyde + NADH + H+ (R05233, EC 1.1.1.1). Catalysed by alcohol dehydrogenase: LentiSH36_02762; S-(hydroxymethyl)glutathione dehydrogenase / alcohol dehydrogenase: frmA (LentiSH36_00010).
- trans-3-Chloroallyl aldehyde => trans-3-Chloroacrylic acid. trans-3-Chloroallyl aldehyde + H2O <=> trans-3-Chloroacrylic acid + 2 H+ (R05237, EC 1.2.1.3). Catalysed by aldehyde dehydrogenase (NAD+): LentiSH36_02416, LentiSH36_02664, LentiSH36_02809, LentiSH36_00071.
- cis-3-Chloro-2-propene-1-ol => cis-3-Chloroallyl aldehyde. cis-3-Chloro-2-propene-1-ol + NAD+ <=> cis-3-Chloroallyl aldehyde + NADH + H+ (R05234, EC 1.1.1.1). Catalysed by alcohol dehydrogenase: LentiSH36_02762; S-(hydroxymethyl)glutathione dehydrogenase / alcohol dehydrogenase: frmA.
- cis-3-Chloroallyl aldehyde => cis-3-Chloroacrylic acid. cis-3-Chloroallyl aldehyde + H2O <=> cis-3-Chloroacrylic acid + 2 H+ (R05238, EC 1.2.1.3). Catalysed by aldehyde dehydrogenase (NAD+): LentiSH36_02416, LentiSH36_02664, LentiSH36_02809, LentiSH36_00071.

The pathway described above: Chloroalkane and chloroalkene degradation - Lentibacter algarum
KEGG pathway lalg00625
Class: Metabolism > Xenobiotics biodegradation and metabolism
